Escherichia fergusonii 6S41-1
=============================

Carbohydrate-active enzymes of this genome, by CAZy family (locus or protein name [GenBank protein]).
Taxonomy ID: 564
Lineage: cellular organisms; Bacteria; Pseudomonadati; Pseudomonadota; Gammaproteobacteria; Enterobacterales; Enterobacteriaceae; Escherichia
Glycoside Hydrolases (GH) in 42 proteins; GlycosylTransferases (GT) in 49 proteins; Carbohydrate Esterases (CE) in 5 proteins; Carbohydrate-Binding Modules (CBM) in 8 proteins

GH1 (4): KYC43_18085 (BglA) [UAT39136.1]; KYC43_22840 (BglB) [UAT39995.1]; KYC43_04950 (AscB) [UAT40911.1]; KYC43_00220 [UAT40052.1]
GH2 (1): KYC43_17190 [UAT38980.1]
GH3 (2): KYC43_14890 (BglX) [UAT38566.1]; KYC43_12300 (NagZ) [UAT38111.1]
GH4 (2): KYC43_09845 (CelF) [UAT41801.1]; KYC43_00105 [UAT40034.1]
GH8 (1): KYC43_21600 (BcsZ) [UAT39774.1]
GH13 (3): KYC43_21850 (MalS) [UAT39822.1]; KYC43_09010 (AmyA) [UAT41650.1]; KYC43_02355 (TreC) [UAT40440.1]
GH19 (1): KYC43_15500 [UAT38680.1]
GH23 (4): KYC43_03160 (SltY) [UAT40585.1]; KYC43_06020 (MltF) [UAT41098.1]; KYC43_18380 (MltC) [UAT42260.1]; KYC43_12005 (EmtA) [UAT38056.1]
GH23+CBM50+CBM50 (1): KYC43_04380 (MltD) [UAT40804.1]
GH24 (3): KYC43_02920 (RrrD) [UAT40542.1]; KYC43_13765 (RrrD) [UAT42213.1]; KYC43_14430 (RrrD) [UAT38479.1]
GH25 (1): KYC43_14745 [UAT38539.1]
GH31 (1): KYC43_00270 (YicI) [UAT40060.1]
GH37 (2): KYC43_11990 [UAT38053.1]; KYC43_21530 (TreF) (fragment) [UAT39760.1]
GH38 (1): KYC43_15820 (MngB) [UAT38731.1]
GH73 (1): KYC43_12420 (FlgJ) [UAT38134.1]
GH77 (1): KYC43_20975 (MalQ) [UAT39658.1]
GH102 (1): KYC43_04470 (MltA) [UAT40817.1]
GH103 (1): KYC43_05000 (MltB) [UAT40920.1]
GH104 (1): KYC43_05570 [UAT41025.1]
GH186 (2): KYC43_12575 (MdoG) [UAT42196.1]; KYC43_10755 [UAT41959.1]
GHnc (4): KYC43_23430 [UAT42329.1]; KYC43_24265 [UAT42497.1]; KYC43_21845 [UAT39821.1]; KYC43_12345 (YceG) [UAT38119.1]
GT2 (14): KYC43_17580 [UAT42252.1]; KYC43_14145 (WcaE) [UAT38428.1]; KYC43_08985 (BcsA) [UAT41646.1]; KYC43_22045 [UAT39859.1]; KYC43_12700 (PgaC) [UAT38185.1]; KYC43_06300 [UAT41147.1]; KYC43_12570 (MdoH) [UAT38161.1]; KYC43_21350 [UAT39729.1]; KYC43_14060 [UAT38412.1]; KYC43_21610 (BcsA) [UAT39776.1]; KYC43_14045 [UAT38409.1]; KYC43_14260 [UAT38450.1]; KYC43_07810 (ArnC) [UAT41428.1]; KYC43_14165 (WcaA) [UAT38432.1]
GT2+GT2 (1): KYC43_17600 [UAT39050.1]
GT4 (7): KYC43_00415 (WaaB) [UAT40089.1]; KYC43_14090 (WcaL) [UAT38418.1]; KYC43_00440 [UAT40094.1]; KYC43_00400 (RfaG) [UAT40086.1]; KYC43_14155 (WcaC) [UAT38430.1]; KYC43_12755 [UAT38195.1]; KYC43_14120 (WcaI) [UAT38424.1]
GT5 (1): KYC43_21070 (GlgA) [UAT39676.1]
GT8 (2): KYC43_00425 (RfaJ) [UAT40091.1]; KYC43_00420 (WaaO) [UAT40090.1]
GT9 (3): KYC43_00455 (RfaF) [UAT40097.1]; KYC43_00450 (RfaC) [UAT40096.1]; KYC43_00395 (RfaQ) [UAT40085.1]
GT14 (1): KYC43_14050 [UAT38410.1]
GT19 (1): KYC43_04230 (LpxB) [UAT40780.1]
GT20 (1): KYC43_08830 (OtsA) [UAT41615.1]
GT26 (1): KYC43_22480 (RffM) [UAT39933.1]
GT28 (1): KYC43_03780 (MurG) [UAT40697.1]
GT30 (1): KYC43_00390 (WaaA) [UAT40084.1]
GT35 (2): KYC43_21065 (GlgP) [UAT39675.1]; KYC43_20980 (MalP) [UAT39659.1]
GT51 (4): KYC43_20855 (MrcA) [UAT39636.1]; KYC43_19950 (MtgA) [UAT39470.1]; KYC43_04065 (MrcB) [UAT40750.1]; KYC43_06415 (PbpC) [UAT41169.1]
GT52 (1): KYC43_00410 [UAT40088.1]
GT56 (1): KYC43_22490 (RffT) [UAT39935.1]
GT73 (1): KYC43_00435 (WaaZ) [UAT40093.1]
GT83 (1): KYC43_07795 (ArnT) [UAT42145.1]
GT119 (2): KYC43_03775 (FtsW) [UAT40696.1]; KYC43_16315 (MrdB) [UAT42243.1]
GT120 (1): KYC43_22485 (WzyE) [UAT39934.1]
GT121 (1): KYC43_00445 (RfaL) [UAT40095.1]
GTnc (1): KYC43_17910 (NrfB) [UAT39105.1]
CE4+GH153 (1): KYC43_12695 (PgaB) [UAT38184.1]
CE8 (1): KYC43_15475 [UAT38675.1]
CE9 (2): KYC43_02530 (NagA) [UAT40473.1]; KYC43_16110 (NagA) [UAT38783.1]
CE11 (1): KYC43_03810 (LpxC) [UAT40703.1]
CBM34+GH13 (1): KYC43_17020 (MalZ) [UAT38947.1]
CBM48+GH13 (2): KYC43_21080 (GlgX) [UAT39678.1]; KYC43_21085 (GlgB) [UAT39679.1]
CBM50 (4): KYC43_17940 [UAT39109.1]; KYC43_09285 (MepM) [UAT41697.1]; KYC43_05205 (KbP) [UAT40955.1]; KYC43_04780 (NlpD) [UAT40877.1]